A KEGG organism pathway
Organism: Wallemia mellicola (Eukaryotes > Fungi > Basidiomycetes > Wallemiomycetes)
Derived from the reference map by orthology, which does not show that the pathway is active here.
Only part of this genome's gene assignments is listed here.

Reactions:
  L-Methionine => S-Adenosyl-L-methionine. Orthophosphate + Diphosphate + S-Adenosyl-L-methionine <=> ATP + L-Methionine + H2O (R00177, EC 2.5.1.6). Catalysed by S-adenosylmethionine synthetase: WALSEDRAFT_60315, WALSEDRAFT_61298.
  cis-beta-D-Glucosyl-2-hydroxycinnamate => cis-2-Hydroxycinnamate. cis-beta-D-Glucosyl-2-hydroxycinnamate + H2O <=> cis-2-Hydroxycinnamate + D-Glucose (R04998, EC 3.2.1.21). Catalysed by beta-glucosidase: WALSEDRAFT_21012, WALSEDRAFT_36704, WALSEDRAFT_59972, WALSEDRAFT_61368.
  3-Dehydroshikimate => 3,5-Dehydroshikimate. 3-Dehydroshikimate + NADP+ <=> 3,5-Dehydroshikimate + NADPH + H+ (R12885, EC 1.1.1.25). Catalysed by pentafunctional AROM polypeptide: WALSEDRAFT_61030.

Name of this pathway: Biosynthesis of various plant secondary metabolites - Wallemia mellicola
KEGG pathway wse00999
Class: Metabolism > Biosynthesis of other secondary metabolites
